Pathway: ABC transporters - Amycolatopsis rhabdoformis
KEGG pathway arhd02010
Organism: Amycolatopsis rhabdoformis (Prokaryotes > Bacteria > Actinomycetota > Amycolatopsis)
Projected from a reference pathway through KEGG orthologs, so not all of it need apply to this organism.
Class: Environmental Information Processing > Membrane transport

The ATP-binding cassette (ABC) transporters form one of the largest known protein families, and are widespread in bacteria, archaea, and eukaryotes. They couple ATP hydrolysis to active transport of a wide variety of substrates such as ions, sugars, lipids, sterols, peptides, proteins, and drugs. The structure of a prokaryotic ABC transporter usually consists of three components; typically two integral membrane proteins each having six transmembrane segments, two peripheral proteins that bind and hydrolyze ATP, and a periplasmic (or lipoprotein) substrate-binding protein. Many of the genes for the three components form operons as in fact observed in many bacterial and archaeal genomes. On the other hand, in a typical eukaryotic ABC transporter, the membrane spanning protein and the ATP-binding protein are fused, forming a multi-domain protein with the membrane-spanning domain (MSD) and the nucleotide-binding domain (NBD).

Interactions and regulation (reference wiring, genes placed by orthology)
* Orthophosphate is linked to the complex of pstB/VSH64_10925 [pstB]/VSH64_23535 [pstB] + pstA + pstC + pstS/VSH64_10920 [pstS]/VSH64_24440 [pstS] (relation type not given).
* Molybdate/Tungstate is linked to the complex of VSH64_18640 [wtpB] + VSH64_18635 [wtpA] (relation type not given).
* Nitrate/Nitrite/Cyanate is linked to VSH64_05455 [nrtC] (relation type not given).
* Orthophosphoric monoester is linked to the complex of phnC + phnE + VSH64_05235 [phnD] (relation type not given).
* Lipopolysaccharide is linked to the complex of VSH64_38345 [wzt] + VSH64_38350 [wzm] (relation type not given).
* Taurine is linked to VSH64_05785 [tauC] (relation type not given).
* Alkanesulfonate is linked to the complex of VSH64_45910 [ssuB] group (VSH64_45910 [ssuB], VSH64_04260 [ssuB], VSH64_05780 [ssuB], VSH64_07255 [ssuB], VSH64_08205 [ssuB], VSH64_13825 [ssuB], VSH64_14700 [ssuB], VSH64_19560 [ssuB], VSH64_38480 [ssuB]) + VSH64_45915 [ssuC] group (VSH64_45915 [ssuC], VSH64_08215 [ssuC], VSH64_13830 [ssuC], VSH64_38485 [ssuC]) + VSH64_45905 [ssuA] group (VSH64_45905 [ssuA], VSH64_04265 [ssuA], VSH64_05795 [ssuA], VSH64_07245 [ssuA], VSH64_08210 [ssuA], VSH64_13820 [ssuA], VSH64_19550 [ssuA], VSH64_38490 [ssuA]) (relation type not given).
* Lipo-oligosaccharide is linked to the complex of VSH64_23020 [nodI] + VSH64_23010 [nodJ]/VSH64_23015 [nodJ] (relation type not given).
* Oleandomycin is linked to the complex of VSH64_33390 [oleC4] + VSH64_33395 [oleC5] (relation type not given).
* Spermidine/Putrescine is linked to VSH64_16335 [potA] (relation type not given).
* Thiamine is linked to the complex of VSH64_29555 [thiQ] + VSH64_29560 [thiP] + VSH64_29565 [thiB] (relation type not given).
* Fe3+ is linked to the complex of VSH64_16330 [afuB] + VSH64_16325 [afuA] (relation type not given).
* Molybdate is linked to the complex of VSH64_18645 [modC]/VSH64_32430 [modC] + VSH64_32435 [modB] + modA (relation type not given).
* L-Cystine is linked to VSH64_11005 [tcyA] (relation type not given).
* L-Glutamate is linked to the complex of VSH64_01010 [gluA]/VSH64_26240 [gluA] + VSH64_00995 [gluD]/VSH64_26255 [gluD] + VSH64_01000 [gluC]/VSH64_26250 [gluC] + VSH64_44075 [gluB]/VSH64_01005 [gluB]/VSH64_26245 [gluB] (relation type not given).
* Maltose/Maltodextrin is linked to ugpC/VSH64_14085 [msmX] (relation type not given).
* Betaine/Choline/L-Proline is linked to the complex of VSH64_29115 [opuA]/VSH64_37590 [opuA] + VSH64_29105 [opuBD] group (VSH64_29105 [opuBD], VSH64_29110 [opuBD], VSH64_37585 [opuBD], VSH64_37595 [opuBD], VSH64_39805 [opuBD], VSH64_39810 [opuBD]) + VSH64_23330 [opuC] group (VSH64_23330 [opuC], VSH64_29100 [opuC], VSH64_37600 [opuC], VSH64_39815 [opuC]) (relation type not given).
* Galactose oligosaccharide/Cyclomaltodextrin/Maltodextrin is linked to ugpC/VSH64_14085 [msmX] (relation type not given).
* L-Valine/L-Leucine/L-Isoleucine is linked to the complex of VSH64_05860 [livF] group (VSH64_05860 [livF], VSH64_08525 [livF], VSH64_08925 [livF], VSH64_17425 [livF], VSH64_18355 [livF], VSH64_27035 [livF], VSH64_30255 [livF], VSH64_30475 [livF]) + VSH64_05855 [livG] group (VSH64_05855 [livG], VSH64_08530 [livG], VSH64_08920 [livG], VSH64_17430 [livG], VSH64_18360 [livG], VSH64_27040 [livG], VSH64_30250 [livG], VSH64_30480 [livG]) + VSH64_08530 [livG] group (VSH64_05855 [livG], VSH64_08530 [livG], VSH64_08920 [livG], VSH64_17435 [livM], VSH64_18365 [livM], VSH64_27025 [livM], VSH64_30245 [livM], VSH64_30485 [livM]) + VSH64_05850 [livH] group (VSH64_05850 [livH], VSH64_08535 [livH], VSH64_08915 [livH], VSH64_17440 [livH], VSH64_18370 [livH], VSH64_27030 [livH], VSH64_30240 [livH], VSH64_30490 [livH]) + VSH64_05845 [livK] group (VSH64_05845 [livK], VSH64_08540 [livK], VSH64_08910 [livK], VSH64_17445 [livK], VSH64_18375 [livK], VSH64_27020 [livK], VSH64_30495 [livK]) (relation type not given).
* Melibiose/Raffinose/Isomaltotriose is linked to the complex of ugpC/VSH64_14085 [msmX] + VSH64_07510 [msmG]/VSH64_16890 [msmG] + VSH64_07505 [msmF]/VSH64_16895 [msmF] + VSH64_07500 [msmE]/VSH64_16900 [msmE] (relation type not given).
* Mannitol/D-Sorbitol is linked to the complex of ugpC/VSH64_14085 [msmX] + VSH64_41895 [smoG] + VSH64_41890 [smoF] + VSH64_41885 [smoE] (relation type not given).
* D-Methionine is linked to VSH64_31005 [metN] (relation type not given).
* Sucrose/Maltose/alpha,alpha-Trehalose is linked to the complex of VSH64_18305 [aglE] + ugpC/VSH64_14085 [msmX] (relation type not given).
* Oligopeptide is linked to the complex of VSH64_11160 [oppF] group (VSH64_11160 [oppF], VSH64_06335 [oppF], VSH64_29495 [oppF], VSH64_30650 [oppF]) + VSH64_06340 [oppD]/VSH64_11160 [oppF]/VSH64_30655 [oppD] + VSH64_30660 [oppC] + VSH64_30665 [oppB] + VSH64_24090 [oppA]/VSH64_30670 [oppA] (relation type not given).
* alpha,alpha-Trehalose/Maltose is linked to the complex of VSH64_42960 [thuG] + VSH64_42955 [thuF] + VSH64_42950 [thuE] (relation type not given).
* Glutathione is linked to the complex of VSH64_02315 [gsiA] + VSH64_02320 [gsiD]/VSH64_29485 [gsiD] + VSH64_02325 [gsiC]/VSH64_29480 [gsiC] + VSH64_02310 [gsiB]/VSH64_29475 [gsiB] (relation type not given).
* Cellobiose is linked to the complex of ugpC/VSH64_14085 [msmX] + VSH64_12275 [cebG]/VSH64_29955 [cebG]/VSH64_30030 [cebG] + VSH64_12280 [cebF]/VSH64_29960 [cebF]/VSH64_30025 [cebF] + VSH64_12285 [cebE]/VSH64_29965 [cebE]/VSH64_30020 [cebE] (relation type not given).
* alpha-1,5-L-Arabinobiose/alpha-1,5-L-Arabinotriose/alpha-1,5-L-Arabinotetraose is linked to ugpC/VSH64_14085 [msmX] (relation type not given).
* Chitobiose is linked to the complex of VSH64_11910 [dasC]/VSH64_17840 [dasC] + VSH64_11915 [dasB]/VSH64_17835 [dasB] + VSH64_11920 [dasA]/VSH64_17830 [dasA] + ugpC/VSH64_14085 [msmX] (relation type not given).
* Phospholipid is linked to the complex of VSH64_17990 [mlaF]/VSH64_40795 [mlaF] + VSH64_01265 [mlaE] group (VSH64_01265 [mlaE], VSH64_01270 [mlaE], VSH64_17980 [mlaE], VSH64_17985 [mlaE], VSH64_40800 [mlaE], VSH64_40805 [mlaE]) + VSH64_01275 [mlaD] group (VSH64_01275 [mlaD], VSH64_01280 [mlaD], VSH64_01285 [mlaD], VSH64_01290 [mlaD], VSH64_01295 [mlaD], VSH64_01300 [mlaD], VSH64_17955 [mlaD], VSH64_17960 [mlaD], VSH64_17965 [mlaD], VSH64_17970 [mlaD], VSH64_17975 [mlaD], VSH64_28645 [mlaD], VSH64_40810 [mlaD], VSH64_40815 [mlaD], VSH64_40820 [mlaD], VSH64_40825 [mlaD], VSH64_40830 [mlaD], VSH64_40835 [mlaD]) (relation type not given).
* Coelichelin/Fe-enterobactin is linked to the complex of VSH64_13885 [fagD]/VSH64_28915 [fagD] + VSH64_13870 [fepD]/VSH64_27230 [fepD] + VSH64_47070 [fepC]/VSH64_27220 [fepC] + VSH64_13865 [fepG]/VSH64_27225 [fepG] (relation type not given).
* D-Glucose/D-Mannose is linked to ugpC/VSH64_14085 [msmX] (relation type not given).
* Adenosine/Inosine/Uridine is linked to the complex of VSH64_41810 [bmpA] + VSH64_41825 [nupC] + VSH64_41815 [nupA] + VSH64_41820 [nupB] (relation type not given).
* L-Arabinose is linked to the complex of VSH64_45775 [araG]/VSH64_16090 [araG] + VSH64_45770 [araH] + VSH64_45780 [araF] (relation type not given).
* D-Xylose is linked to the complex of VSH64_02235 [xylG]/VSH64_18495 [xylG] + VSH64_02240 [xylH]/VSH64_18490 [xylH] + VSH64_02230 [xylF]/VSH64_18500 [xylF] (relation type not given).
* AI-2/D-Ribose/D-Xylose is linked to the complex of VSH64_04410 [rbsA] group (VSH64_04410 [rbsA], VSH64_09015 [rbsA], VSH64_15705 [rbsA], VSH64_19240 [rbsA], VSH64_22220 [rbsA], VSH64_23405 [rbsA], VSH64_33175 [rbsA]) + VSH64_46120 [rbsC] group (VSH64_46120 [rbsC], VSH64_04415 [rbsC], VSH64_09020 [rbsC], VSH64_15710 [rbsC], VSH64_16095 [rbsC], VSH64_19250 [rbsC], VSH64_22225 [rbsC], VSH64_23400 [rbsC], VSH64_33180 [rbsC]) + VSH64_46115 [rbsB] group (VSH64_46115 [rbsB], VSH64_47115 [rbsB], VSH64_04420 [rbsB], VSH64_09010 [rbsB], VSH64_15700 [rbsB], VSH64_16085 [rbsB], VSH64_18480 [rbsB], VSH64_19245 [rbsB], VSH64_22235 [rbsB], VSH64_22240 [rbsB], VSH64_23395 [rbsB], VSH64_33185 [rbsB]) (relation type not given).
* Biotin is linked to VSH64_28000 [bioY] (relation type not given).
* D-Fructose is linked to the complex of VSH64_35760 [frcA] + VSH64_35765 [frcC] + VSH64_35770 [frcB] (relation type not given).
* D-Rhamnose is linked to the complex of VSH64_11030 [rhaT] + VSH64_11040 [rhaQ] + VSH64_11035 [rhaP] + rhaS (relation type not given).
* Biotin is linked to the complex of VSH64_35050 [ecfT] + VSH64_28000 [bioY] (relation type not given).
* sn-Glycerol 3-phosphate is linked to the complex of VSH64_14105 [ugpE] + VSH64_14100 [ugpA] + VSH64_14090 [ugpB] (relation type not given).

Genes
* VSH64_18635: extracellular solute-binding protein [K15495]
* VSH64_18640: ABC transporter permease [K15496]
* VSH64_05455: ABC transporter ATP-binding protein [K15578; EC 7.3.2.4]
* VSH64_05785: ABC transporter permease [K15552]
* VSH64_45905: ABC transporter substrate-binding protein [K15553]
* VSH64_04265: ABC transporter substrate-binding protein [K15553]
* VSH64_05795: hypothetical protein [K15553]
* VSH64_07245: ABC transporter substrate-binding protein [K15553]
* VSH64_08210: ABC transporter substrate-binding protein [K15553]
* VSH64_13820: ABC transporter substrate-binding protein [K15553]
* VSH64_19550: ABC transporter substrate-binding protein [K15553]
* VSH64_38490: ABC transporter substrate-binding protein [K15553]
* VSH64_45915: ABC transporter permease [K15554]
* VSH64_08215: ABC transporter permease [K15554]
* VSH64_13830: ABC transporter permease [K15554]
* VSH64_38485: ABC transporter permease [K15554]
* VSH64_45910: ABC transporter ATP-binding protein [K15555; EC 7.6.2.14]
* VSH64_04260: ABC transporter ATP-binding protein [K15555; EC 7.6.2.14]
* VSH64_05780: ABC transporter ATP-binding protein [K15555; EC 7.6.2.14]
* VSH64_07255: ABC transporter ATP-binding protein [K15555; EC 7.6.2.14]
* VSH64_08205: ABC transporter ATP-binding protein [K15555; EC 7.6.2.14]
* VSH64_13825: ABC transporter ATP-binding protein [K15555; EC 7.6.2.14]
* VSH64_14700: ABC transporter ATP-binding protein [K15555; EC 7.6.2.14]
* VSH64_19560: ABC transporter ATP-binding protein [K15555; EC 7.6.2.14]
* VSH64_38480: ABC transporter ATP-binding protein [K15555; EC 7.6.2.14]
* modA (VSH64_32440): molybdate ABC transporter substrate-binding protein [K02020]
* VSH64_32435: ABC transporter permease [K02018]
* VSH64_18645: ABC transporter ATP-binding protein [K02017; EC 7.3.2.5]
* VSH64_32430: ABC transporter ATP-binding protein [K02017; EC 7.3.2.5]
* VSH64_16325: extracellular solute-binding protein [K02012]
* VSH64_16330: iron ABC transporter permease [K02011]
* VSH64_29565: thiamine ABC transporter substrate-binding protein [K02064]
* VSH64_29560: iron ABC transporter permease [K02063]
* VSH64_29555: ABC transporter ATP-binding protein [K02062; EC 7.6.2.15]
* VSH64_16335: ABC transporter ATP-binding protein [K11072; EC 7.6.2.11]
* VSH64_23330: ABC transporter substrate-binding protein [K05845]
* VSH64_29100: ABC transporter substrate-binding protein [K05845]
* VSH64_37600: glycine betaine ABC transporter substrate-binding protein [K05845]
* VSH64_39815: ABC transporter substrate-binding protein [K05845]
* VSH64_29105: ABC transporter permease [K05846]
* VSH64_29110: ABC transporter permease subunit [K05846]
* VSH64_37585: ABC transporter permease [K05846]
* VSH64_37595: ABC transporter permease subunit [K05846]
* VSH64_39805: ABC transporter permease [K05846]
* VSH64_39810: ABC transporter permease [K05846]
* VSH64_29115: ATP-binding cassette domain-containing protein [K05847; EC 7.6.2.9]
* VSH64_37590: ABC transporter ATP-binding protein [K05847; EC 7.6.2.9]
* VSH64_14085: ABC transporter ATP-binding protein [K10112; EC 7.5.2.-]
* ugpC (VSH64_41245): sn-glycerol-3-phosphate ABC transporter ATP-binding protein UgpC [K10112; EC 7.5.2.-]
* ugpC (VSH64_42965): sn-glycerol-3-phosphate ABC transporter ATP-binding protein UgpC [K10112; EC 7.5.2.-]
* VSH64_07500: ABC transporter substrate-binding protein [K10117]
* VSH64_16900: extracellular solute-binding protein [K10117]
* VSH64_07505: sugar ABC transporter permease [K10118]
* VSH64_16895: sugar ABC transporter permease [K10118]
* VSH64_07510: carbohydrate ABC transporter permease [K10119]
* VSH64_16890: carbohydrate ABC transporter permease [K10119]
* VSH64_41885: sugar ABC transporter substrate-binding protein [K10227]
* VSH64_41890: sugar ABC transporter permease [K10228]
* VSH64_41895: carbohydrate ABC transporter permease [K10229]
* VSH64_18305: extracellular solute-binding protein [K10232]
* VSH64_42950: ABC transporter substrate-binding protein [K10236]
* VSH64_42955: sugar ABC transporter permease [K10237]
* VSH64_42960: carbohydrate ABC transporter permease [K10238]
* VSH64_12285: extracellular solute-binding protein [K10240]
* VSH64_29965: extracellular solute-binding protein [K10240]
* VSH64_30020: ABC transporter substrate-binding protein [K10240]
* VSH64_12280: sugar ABC transporter permease [K10241]
* VSH64_29960: sugar ABC transporter permease [K10241]
* VSH64_30025: sugar ABC transporter permease [K10241]
* VSH64_12275: carbohydrate ABC transporter permease [K10242]
* VSH64_29955: carbohydrate ABC transporter permease [K10242]
* VSH64_30030: carbohydrate ABC transporter permease [K10242]
* VSH64_11920: sugar ABC transporter substrate-binding protein [K17329]
* VSH64_17830: extracellular solute-binding protein [K17329]
* VSH64_11915: sugar ABC transporter permease [K17330]
* VSH64_17835: sugar ABC transporter permease [K17330]
* VSH64_11910: carbohydrate ABC transporter permease [K17331]
* VSH64_17840: carbohydrate ABC transporter permease [K17331]
* chvE (VSH64_07980): multiple monosaccharide ABC transporter substrate-binding protein [K10546]
* mmsB (VSH64_07970): multiple monosaccharide ABC transporter permease [K10547]
* mmsA (VSH64_07975): multiple monosaccharide ABC transporter ATP-binding protein [K10548; EC 7.5.2.-]
* VSH64_01275: MCE family protein [K02067]
* VSH64_01280: MlaD family protein [K02067]
* VSH64_01285: MCE family protein [K02067]
* VSH64_01290: MCE family protein [K02067]
* VSH64_01295: MCE family protein [K02067]
* VSH64_01300: MCE family protein [K02067]
* VSH64_17955: MCE family protein [K02067]
* VSH64_17960: MCE family protein [K02067]
* VSH64_17965: MCE family protein [K02067]
* VSH64_17970: MCE family protein [K02067]
* VSH64_17975: MCE family protein [K02067]
* VSH64_28645: MCE family protein [K02067]
* VSH64_40810: MCE family protein [K02067]
* VSH64_40815: MCE family protein [K02067]
* VSH64_40820: MCE family protein [K02067]
* VSH64_40825: MCE family protein [K02067]
* VSH64_40830: MCE family protein [K02067]
* VSH64_40835: MlaD family protein [K02067]
* VSH64_01265: ABC transporter permease [K02066]
* VSH64_01270: ABC transporter permease [K02066]
* VSH64_17980: ABC transporter permease [K02066]
* VSH64_17985: ABC transporter permease [K02066]
* VSH64_40800: ABC transporter permease [K02066]
* VSH64_40805: ABC transporter permease [K02066]
* VSH64_17990: ATP-binding cassette domain-containing protein [K02065]
* VSH64_40795: ATP-binding cassette domain-containing protein [K02065]
* VSH64_41810: BMP family ABC transporter substrate-binding protein [K07335]
* VSH64_41820: ABC transporter permease [K23535]
* VSH64_41825: ABC transporter permease [K23536]
* VSH64_41815: ABC transporter ATP-binding protein [K23537]
* VSH64_46115: ABC transporter substrate-binding protein [K10439]
* VSH64_47115: sugar ABC transporter substrate-binding protein [K10439]
* VSH64_04420: substrate-binding domain-containing protein [K10439]
* VSH64_09010: substrate-binding domain-containing protein [K10439]
* VSH64_15700: substrate-binding domain-containing protein [K10439]
* VSH64_16085: sugar ABC transporter substrate-binding protein [K10439]
* VSH64_18480: substrate-binding domain-containing protein [K10439]
* VSH64_19245: substrate-binding domain-containing protein [K10439]
* VSH64_22235: substrate-binding domain-containing protein [K10439]
* VSH64_22240: substrate-binding domain-containing protein [K10439]
* VSH64_23395: substrate-binding domain-containing protein [K10439]
* VSH64_33185: substrate-binding domain-containing protein [K10439]
* VSH64_46120: ABC transporter permease [K10440]
* VSH64_04415: ABC transporter permease [K10440]
* VSH64_09020: ABC transporter permease [K10440]
* VSH64_15710: ABC transporter permease [K10440]
* VSH64_16095: ABC transporter permease [K10440]
* VSH64_19250: ABC transporter permease [K10440]
* VSH64_22225: ABC transporter permease [K10440]
* VSH64_23400: ABC transporter permease [K10440]
* VSH64_33180: ABC transporter permease [K10440]
* VSH64_04410: sugar ABC transporter ATP-binding protein [K10441; EC 7.5.2.7]
* VSH64_09015: sugar ABC transporter ATP-binding protein [K10441; EC 7.5.2.7]
* VSH64_15705: sugar ABC transporter ATP-binding protein [K10441; EC 7.5.2.7]
* VSH64_19240: ATP-binding cassette domain-containing protein [K10441; EC 7.5.2.7]
* VSH64_22220: sugar ABC transporter ATP-binding protein [K10441; EC 7.5.2.7]
* VSH64_23405: sugar ABC transporter ATP-binding protein [K10441; EC 7.5.2.7]
* VSH64_33175: sugar ABC transporter ATP-binding protein [K10441; EC 7.5.2.7]
* VSH64_45780: substrate-binding domain-containing protein [K10537]
* VSH64_45770: ABC transporter permease [K10538]
* VSH64_45775: sugar ABC transporter ATP-binding protein [K10539; EC 7.5.2.12]
* VSH64_16090: sugar ABC transporter ATP-binding protein [K10539; EC 7.5.2.12]
* VSH64_02230: substrate-binding domain-containing protein [K10543]
* VSH64_18500: substrate-binding domain-containing protein [K10543]
* VSH64_02240: ABC transporter permease [K10544]
* VSH64_18490: hypothetical protein [K10544]
* VSH64_02235: ATP-binding cassette domain-containing protein [K10545; EC 7.5.2.10]
* VSH64_18495: ATP-binding cassette domain-containing protein [K10545; EC 7.5.2.10]
* VSH64_35770: substrate-binding domain-containing protein [K10552]
* VSH64_35765: ABC transporter permease [K10553]
* VSH64_35760: ATP-binding cassette domain-containing protein [K10554]
* rhaS (VSH64_11045): rhamnose ABC transporter substrate-binding protein [K10559]
* VSH64_11035: ABC transporter permease [K10560]
* VSH64_11040: ABC transporter permease [K10561]
* VSH64_11030: sugar ABC transporter ATP-binding protein [K10562; EC 7.5.2.-]
* VSH64_14090: ABC transporter substrate-binding protein [K05813]
* VSH64_14100: sugar ABC transporter permease [K05814]
* VSH64_14105: carbohydrate ABC transporter permease [K05815]
* VSH64_10920: substrate-binding domain-containing protein [K02040]
* pstS (VSH64_23580): phosphate ABC transporter substrate-binding protein PstS [K02040]
* VSH64_24440: substrate-binding domain-containing protein [K02040]
* pstS (VSH64_34925): phosphate ABC transporter substrate-binding protein PstS [K02040]
* pstC (VSH64_10935): phosphate ABC transporter permease subunit PstC [K02037]
* pstC (VSH64_23590): phosphate ABC transporter permease subunit PstC [K02037]
* pstC (VSH64_34920): phosphate ABC transporter permease subunit PstC [K02037]
* pstA (VSH64_10930): phosphate ABC transporter permease PstA [K02038]
* pstA (VSH64_23585): phosphate ABC transporter permease PstA [K02038]
* pstA (VSH64_34915): phosphate ABC transporter permease PstA [K02038]
* VSH64_10925: phosphate ABC transporter ATP-binding protein [K02036; EC 7.3.2.1]
* VSH64_23535: phosphate ABC transporter ATP-binding protein [K02036; EC 7.3.2.1]
* pstB (VSH64_34910): phosphate ABC transporter ATP-binding protein PstB [K02036; EC 7.3.2.1]
* VSH64_05235: phosphate/phosphite/phosphonate ABC transporter substrate-binding protein [K02044]
* phnE (VSH64_05225): phosphonate ABC transporter, permease protein PhnE [K02042]
* phnC (VSH64_05230): phosphonate ABC transporter ATP-binding protein [K02041; EC 7.3.2.2]
* VSH64_44075: glutamate ABC transporter substrate-binding protein [K10005]
* VSH64_01005: glutamate ABC transporter substrate-binding protein [K10005]
* VSH64_26245: transporter substrate-binding domain-containing protein [K10005]
* VSH64_01000: amino acid ABC transporter permease [K10006]
* VSH64_26250: amino acid ABC transporter permease [K10006]
* VSH64_00995: amino acid ABC transporter permease [K10007]
* VSH64_26255: amino acid ABC transporter permease [K10007]
* VSH64_01010: amino acid ABC transporter ATP-binding protein [K10008; EC 7.4.2.1]
* VSH64_26240: amino acid ABC transporter ATP-binding protein [K10008; EC 7.4.2.1]
* VSH64_11005: ABC transporter substrate-binding protein [K02424]
* VSH64_05845: ABC transporter substrate-binding protein [K01999]
* VSH64_08540: ABC transporter substrate-binding protein [K01999]
* VSH64_08910: ABC transporter substrate-binding protein [K01999]
* VSH64_17445: ABC transporter substrate-binding protein [K01999]
* VSH64_18375: branched-chain amino acid ABC transporter substrate-binding protein [K01999]
* VSH64_27020: ABC transporter substrate-binding protein [K01999]
* VSH64_30495: ABC transporter substrate-binding protein [K01999]
* VSH64_05850: branched-chain amino acid ABC transporter permease [K01997]
* VSH64_08535: branched-chain amino acid ABC transporter permease [K01997]
* VSH64_08915: branched-chain amino acid ABC transporter permease [K01997]
* VSH64_17440: branched-chain amino acid ABC transporter permease [K01997]
* VSH64_18370: branched-chain amino acid ABC transporter permease [K01997]
* VSH64_27030: branched-chain amino acid ABC transporter permease [K01997]
* VSH64_30240: branched-chain amino acid ABC transporter permease [K01997]
* VSH64_30490: branched-chain amino acid ABC transporter permease [K01997]
* VSH64_05855: ATP-binding cassette domain-containing protein [K01995, K01998]
* VSH64_08530: branched-chain amino acid ABC transporter ATP-binding protein/permease [K01995, K01998]
* VSH64_08920: branched-chain amino acid ABC transporter ATP-binding protein/permease [K01995, K01998]
* VSH64_17435: branched-chain amino acid ABC transporter permease [K01998]
* VSH64_18365: branched-chain amino acid ABC transporter permease [K01998]
* VSH64_27025: branched-chain amino acid ABC transporter permease [K01998]
* VSH64_30245: branched-chain amino acid ABC transporter permease [K01998]
* VSH64_30485: branched-chain amino acid ABC transporter permease [K01998]
* VSH64_17430: ABC transporter ATP-binding protein [K01995]
* VSH64_18360: ABC transporter ATP-binding protein [K01995]
* VSH64_27040: ABC transporter ATP-binding protein [K01995]
* VSH64_30250: ATP-binding cassette domain-containing protein [K01995]
* VSH64_30480: ABC transporter ATP-binding protein [K01995]
* VSH64_05860: ATP-binding cassette domain-containing protein [K01996]
* VSH64_08525: ABC transporter ATP-binding protein [K01996]
* VSH64_08925: ABC transporter ATP-binding protein [K01996]
* VSH64_17425: ABC transporter ATP-binding protein [K01996]
* VSH64_18355: ABC transporter ATP-binding protein [K01996]
* VSH64_27035: ABC transporter ATP-binding protein [K01996]
* VSH64_30255: ABC transporter ATP-binding protein [K01996]
* VSH64_30475: ABC transporter ATP-binding protein [K01996]
* VSH64_31005: ATP-binding cassette domain-containing protein [K02071]
* VSH64_24090: ABC transporter substrate-binding protein [K15580]
* VSH64_30670: ABC transporter substrate-binding protein [K15580]
* VSH64_30665: ABC transporter permease [K15581]
* VSH64_30660: ABC transporter permease [K15582]
* VSH64_06340: ABC transporter ATP-binding protein [K15583]
* VSH64_11160: ABC transporter ATP-binding protein [K10823, K15583]
* VSH64_30655: ABC transporter ATP-binding protein [K15583]
* VSH64_06335: oligopeptide/dipeptide ABC transporter ATP-binding protein [K10823]
* VSH64_29495: oligopeptide/dipeptide ABC transporter ATP-binding protein [K10823]
* VSH64_30650: dipeptide ABC transporter ATP-binding protein [K10823]
* VSH64_02310: ABC transporter family substrate-binding protein [K13889]
* VSH64_29475: ABC transporter family substrate-binding protein [K13889]
* VSH64_02325: ABC transporter permease [K13890]
* VSH64_29480: ABC transporter permease [K13890]
* VSH64_02320: ABC transporter permease [K13891]
* VSH64_29485: ABC transporter permease [K13891]
* VSH64_02315: ABC transporter ATP-binding protein [K13892]
* VSH64_13885: iron-siderophore ABC transporter substrate-binding protein [K25286]
* VSH64_28915: ABC transporter substrate-binding protein [K25286]
* VSH64_13870: iron chelate uptake ABC transporter family permease subunit [K23186]
* VSH64_27230: iron chelate uptake ABC transporter family permease subunit [K23186]
* VSH64_13865: iron chelate uptake ABC transporter family permease subunit [K23187]
* VSH64_27225: iron chelate uptake ABC transporter family permease subunit [K23187]
* VSH64_47070: ABC transporter ATP-binding protein [K23188; EC 7.2.2.17, 7.2.2.-]
* VSH64_27220: ABC transporter ATP-binding protein [K23188; EC 7.2.2.17, 7.2.2.-]
* VSH64_28000: biotin transporter BioY [K03523]
* VSH64_35050: CbiQ family ECF transporter T component [K16785]
* VSH64_38350: ABC transporter permease [K09690]
* VSH64_38345: ABC transporter ATP-binding protein [K09691; EC 7.5.2.14]
* VSH64_23010: ABC transporter permease [K09694]
* VSH64_23015: ABC transporter permease [K09694]
* VSH64_23020: ABC transporter ATP-binding protein [K09695]
* VSH64_33395: ABC transporter permease [K18233]
* VSH64_33390: ATP-binding cassette domain-containing protein [K18232]
* ftsX (VSH64_43820): permease-like cell division protein FtsX [K09811]
* ftsE (VSH64_43815): cell division ATP-binding protein FtsE [K09812]
* VSH64_15310: ABC transporter ATP-binding protein [K18887]
* VSH64_15315: ABC transporter ATP-binding protein [K18888]
* cydC (VSH64_42790): thiol reductant ABC exporter subunit CydC [K16012]
* cydD (VSH64_42795): thiol reductant ABC exporter subunit CydD [K16013]
* cydC (VSH64_37940): thiol reductant ABC exporter subunit CydC [K16014]
* VSH64_13380: ABC-F family ATP-binding cassette domain-containing protein [K18230]

Compounds on the reference map, across all species
Orthophosphate; L-Glutamate; D-Glucose; Heme; Manganese; Glycine; Zinc cation; L-Alanine; L-Lysine; L-Aspartate; Glutathione; Sulfate; L-Arginine; L-Glutamine; L-Serine; Copper; L-Ornithine; L-Phenylalanine; Urea; Nitrite; Sucrose; sn-Glycerol 3-phosphate; D-Fructose; Oligopeptide; Dipeptide; Choline; Glycerol; Biotin; D-Ribose; L-Leucine; Putrescine; L-Histidine; myo-Inositol; N-Acetyl-D-glucosamine; L-Proline; L-Amino acid; D-Mannose; Cobalt ion; D-Xylose; L-Valine; Cellobiose; L-Threonine; Maltose; Adenosine; Lactose; Nitrate; Taurine; Riboflavin; L-Arabinose; HCO3-; Nickel; Inosine; Uridine; Spermidine; Thiosulfate; Deoxyguanosine; D-Galacturonate; Lipopolysaccharide; Thiamine; Xylitol; Guanosine; Mannitol; L-Isoleucine; 5-Aminolevulinate; Pectate; Cytidine; Carnitine; L-Cystine; Raffinose; Erythritol; Deoxyuridine; Deoxyadenosine; Betaine; D-Sorbitol; D-Methionine; Phospholipid; Deoxycytidine; Choline sulfate; Cyclomaltodextrin; alpha,alpha-Trehalose; Orthophosphoric monoester; Hydroxyproline; Inositol 1-phosphate; 4-Trimethylammoniobutanoate; 4-Amino-5-hydroxymethyl-2-methylpyrimidine; Sodium cation; Cyanate; D-Allose; Phthalate; Xylobiose; Bacitracin; Chitobiose; Nopaline; D-Rhamnose; Xanthosine; Lipoprotein; Maltotriose; Maltodextrin; Oleandomycin; Isomaltotriose; Digalacturonate; 2-Aminoethylphosphonate; Galactose oligosaccharide; Methyl beta-D-galactoside; (E)-4-(Trimethylammonio)but-2-enoate; Octopine; Ciprofloxacin; Melibiose; Deoxyinosine; Vitamin B12; Fe(III)hydroxamate; Fe(III)dicitrate; Fe-enterobactin; Molybdate; Norfloxacin; Capsular polysaccharide; Lipo-oligosaccharide; Teichoic acid; Hemine; Sparfloxacin; Moxifloxacin; Polymyxin B; Colistin sulfate; Fe2+; Fe3+; Alkanesulfonate; Coelichelin; AI-2; Mannopine; Nickel(2+); N-Formyl-4-amino-5-aminomethyl-2-methylpyrimidine; alpha-1,5-L-Arabinobiose; alpha-1,5-L-Arabinotriose; alpha-1,5-L-Arabinotetraose; Aldotetraouronic acid; Tungstate; D-Galactofuranose; S-Methyl-L-cysteine; Maltotetraose
